beta-Alanine metabolism - Microtus oregoni (creeping vole)
KEGG pathway morg00410
Organism: Microtus oregoni (creeping vole) (Eukaryotes > Animals > Mammals > Rodents)
The steps and any description are KEGG's general ones. This genome's genes are matched to them by orthology.
Class: Metabolism > Metabolism of other amino acids

Pyrimidine degradation, uracil => beta-alanine, thymine => 3-aminoisobutanoate (module M00046, complete in this genome):
1) Uracil <=> 5,6-Dihydrouracil. 5,6-Dihydrouracil + NADP+ <=> Uracil + NADPH + H+ (R00978, EC 1.3.1.2). Catalysed by dihydropyrimidine dehydrogenase (NADP+): Dpyd (121445675).
2) 5,6-Dihydrouracil <=> 3-Ureidopropionate. 5,6-Dihydrouracil + H2O <=> 3-Ureidopropionate (R02269, EC 3.5.2.2). Catalysed by dihydropyrimidinase: Dpys (121437655).
3) 3-Ureidopropionate <=> beta-Alanine. 3-Ureidopropionate + H2O <=> beta-Alanine + CO2 + Ammonia (R00905, EC 3.5.1.6). Catalysed by beta-ureidopropionase: Upb1 (121445393).
4) New starting compound: Thymine => (R)-5,6-Dihydrothymine. (R)-5,6-Dihydrothymine + NADP+ <=> Thymine + NADPH + H+ (R01415, EC 1.3.1.2). Catalysed by dihydropyrimidine dehydrogenase (NADP+): Dpyd.
5) (R)-5,6-Dihydrothymine => (R)-3-Ureidoisobutyrate. (R)-5,6-Dihydrothymine + H2O <=> (R)-3-Ureidoisobutyrate (R03055, EC 3.5.2.2). Catalysed by dihydropyrimidinase: Dpys.
6) (R)-3-Ureidoisobutyrate => (R)-3-Amino-2-methylpropanoate. (R)-3-Ureidoisobutyrate + H2O <=> (R)-3-Amino-2-methylpropanoate + CO2 + Ammonia (R04666, EC 3.5.1.6). Catalysed by beta-ureidopropionase: Upb1.

Malonate semialdehyde pathway, propanoyl-CoA => acetyl-CoA (module M00013, partly present):
1) Propanoyl-CoA <=> Propenoyl-CoA. Electron-transferring flavoprotein + Propanoyl-CoA <=> Reduced electron-transferring flavoprotein + Propenoyl-CoA (R04432, EC 1.3.8.1). Catalysed by butyryl-CoA dehydrogenase: Acads (121444654). Alternatively: Propanoyl-CoA + Oxygen <=> Propenoyl-CoA + Hydrogen peroxide (R12356, EC 1.3.3.6). Catalysed by acyl-CoA oxidase: 121459393, Acox1 (121436106), Acox3 (121436589).
2) Propenoyl-CoA <=> 3-Hydroxypropionyl-CoA. 3-Hydroxypropionyl-CoA <=> Propenoyl-CoA + H2O (R03045, EC 4.2.1.17). Catalysed by enoyl-CoA hydratase: Echs1 (121457562); enoyl-CoA hydratase / 3-hydroxyacyl-CoA dehydrogenase / 3,2-trans-enoyl-CoA isomerase: Ehhadh (121465101); enoyl-CoA hydratase / long-chain 3-hydroxyacyl-CoA dehydrogenase: 121439589, 121439637.
3) 3-Hydroxypropionyl-CoA <=> 3-Hydroxypropanoate. 3-Hydroxypropanoate + CoA <=> 3-Hydroxypropionyl-CoA + H2O (R03158, EC 3.1.2.4). Catalysed by 3-hydroxyisobutyryl-CoA hydrolase: 121458948, 121442173.
4) 3-Hydroxypropanoate <=> 3-Oxopropanoate. Reaction R01608. No gene is listed for this step.
5) 3-Oxopropanoate => Acetyl-CoA. 3-Oxopropanoate + CoA + NAD+ <=> Acetyl-CoA + CO2 + NADH + H+ (R00705, EC 1.2.1.18, 1.2.1.27). Catalysed by malonate-semialdehyde dehydrogenase (acetylating) / methylmalonate-semialdehyde dehydrogenase: Aldh6a1 (121452120). Alternatively: 3-Oxopropanoate + CoA + NADP+ <=> Acetyl-CoA + CO2 + NADPH + H+ (R00706, EC 1.2.1.18). Catalysed by malonate-semialdehyde dehydrogenase (acetylating) / methylmalonate-semialdehyde dehydrogenase: Aldh6a1.

Further reactions:
- beta-Alanine <=> 3-Oxopropanoate. beta-Alanine + 2-Oxoglutarate <=> 3-Oxopropanoate + L-Glutamate (R00908, EC 2.6.1.19). Catalysed by 4-aminobutyrate aminotransferase / (S)-3-amino-2-methylpropionate transaminase: Abat (121463721).
- beta-Alanine <=> beta-Alanyl-L-lysine. ATP + L-Lysine + beta-Alanine <=> ADP + Orthophosphate + beta-Alanyl-L-lysine (R00910, EC 6.3.2.11). Catalysed by carnosine synthase: Carns1 (121453760).
- beta-Alanine => beta-Alanyl-L-arginine. ATP + L-Arginine + beta-Alanine <=> ADP + Orthophosphate + beta-Alanyl-L-arginine (R00912, EC 6.3.2.11). Catalysed by carnosine synthase: Carns1.
- beta-Alanine => Carnosine. ATP + L-Histidine + beta-Alanine <=> ADP + Orthophosphate + Carnosine (R01164, EC 6.3.2.11). Catalysed by carnosine synthase: Carns1.
- Carnosine => beta-Alanine + L-Histidine. Carnosine + H2O <=> beta-Alanine + L-Histidine (R01166, EC 3.4.13.18, 3.4.13.20). Catalysed by beta-Ala-His dipeptidase: Cndp1 (121440120); cytosolic nonspecific dipeptidase: Cndp2 (121440171).
- beta-Alanine => beta-Alanyl-N(pi)-methyl-L-histidine. ATP + N(pi)-Methyl-L-histidine + beta-Alanine <=> ADP + Orthophosphate + beta-Alanyl-N(pi)-methyl-L-histidine (R03286, EC 6.3.2.11). Catalysed by carnosine synthase: Carns1.
- beta-Alanyl-N(pi)-methyl-L-histidine => beta-Alanine. beta-Alanyl-N(pi)-methyl-L-histidine + H2O <=> beta-Alanine + N(pi)-Methyl-L-histidine (R03288, EC 3.4.13.20). Catalysed by beta-Ala-His dipeptidase: Cndp1.
- L-Aspartate => beta-Alanine. L-Aspartate <=> beta-Alanine + CO2 (R00489, EC 4.1.1.11, 4.1.1.15). Catalysed by glutamate decarboxylase: Gad1 (121433227), Gad2 (121440739); sulfinoalanine decarboxylase / aspartate 1-decarboxylase: Gadl1 (121464486), 121459321, Csad (121444161).
- Malonyl-CoA => Acetyl-CoA. Malonyl-CoA <=> Acetyl-CoA + CO2 (R00233, EC 4.1.1.9). Catalysed by malonyl-CoA decarboxylase: Mlycd (121447422).
- Spermine => Spermidine + 3-Aminopropanal. Spermine + Oxygen + H2O <=> Spermidine + 3-Aminopropanal + Hydrogen peroxide (R09076, EC 1.5.3.16). Catalysed by spermine oxidase: Smox (121460564).
- 3-Aminopropanal => beta-Alanine. 3-Aminopropanal + NAD+ + H2O <=> beta-Alanine + NADH + H+ (R00904, EC 1.2.1.3, 1.2.1.5). Catalysed by aldehyde dehydrogenase (NAD+): Aldh3a2 (121456717), Aldh1b1 (121458337), Aldh2 (121446413); aldehyde dehydrogenase (NAD(P)+): Aldh3b1 (121454242), 121454501, Aldh3a1 (121456346), 121453982; aldehyde dehydrogenase family 9 member A1: Aldh9a1 (121455143); aldehyde dehydrogenase family 7 member A1: 121443639, 121440676.
- 4-Aminobutyraldehyde => 4-Aminobutanoate. 4-Aminobutyraldehyde + NAD+ + H2O <=> 4-Aminobutanoate + NADH + H+ (R02549, EC 1.2.1.3). Catalysed by aldehyde dehydrogenase (NAD+): Aldh3a2, Aldh1b1, Aldh2; aldehyde dehydrogenase family 9 member A1: Aldh9a1; aldehyde dehydrogenase family 7 member A1: 121443639, 121440676.
- 1,3-Diaminopropane => 3-Aminopropanal. 1,3-Diaminopropane + Oxygen + H2O <=> 3-Aminopropanal + Ammonia + Hydrogen peroxide (R03139, EC 1.4.3.21). Catalysed by primary-amine oxidase: Aoc3 (121442471), 121442502, 121442506.

Compounds on the reference map, across all species:
Acetyl-CoA; L-Aspartate; Malonyl-CoA; beta-Alanine; Propanoyl-CoA; Uracil; L-Histidine; 3-Oxopropanoate; Spermidine; 4-Aminobutanoate; Malonate; Carnosine; 5,6-Dihydrouracil; 4-Aminobutyraldehyde; Spermine; Propynoate; Pantothenate; Propenoyl-CoA; 1,3-Diaminopropane; 3-Hydroxypropanoate; N-Acetyl-beta-alanine; beta-Alanyl-N(pi)-methyl-L-histidine; beta-Alanyl-CoA; 3-Ureidopropionate; D-4'-Phosphopantothenate; Quinolinate; beta-Alanyl-L-arginine; beta-Alanyl-L-lysine; 3-Aminopropanal; 3-Hydroxypropionyl-CoA; beta-Nitropropanoate; 3-Aminopropiononitrile

Modules complete in this genome:
- Pyrimidine degradation, uracil => beta-alanine, thymine => 3-aminoisobutanoate (M00046)

Related pathways:
- Fatty acid biosynthesis; Pyrimidine metabolism; Alanine, aspartate and glutamate metabolism; Arginine and proline metabolism; Propanoate metabolism; Pantothenate and CoA biosynthesis
